# Polycomb repressive complex - Monopterus albus (swamp eel)
KEGG pathway malb03083
Organism: Monopterus albus (swamp eel) (Eukaryotes > Animals > Fishes > other Teleostei)
Projected from a reference pathway through KEGG orthologs, so not all of it need apply to this organism.
Class: Genetic Information Processing > Chromosome

Genes
  skp1 (109966791): S-phase kinase-associated protein 1 [K03094]
  csnk2b (109958797): casein kinase II subunit beta-like [K03115]
  109971676: casein kinase II subunit beta [K03115]
  max (109962355): LOW QUALITY PROTEIN: protein max-like [K04453]
  109967965: protein max-like [K04453]
  ep300b (109952643): LOW QUALITY PROTEIN: histone acetyltransferase p300 [K04498; EC 2.3.1.48]
  ep300a (109952679): histone acetyltransferase p300-like [K04498; EC 2.3.1.48]
  crebbpa (109972268): CREB-binding protein-like [K04498; EC 2.3.1.48]
  crebbpb (109972897): CREB-binding protein [K04498; EC 2.3.1.48]
  tfdp1a (109965494): transcription factor Dp-1 [K04683]
  109965029: probable histone deacetylase 1-B isoform X1 [K06067; EC 3.5.1.98]
  hdac2 (109966570): histone deacetylase 2 isoform X1 [K06067; EC 3.5.1.98]
  109970521: probable histone deacetylase 1-B [K06067; EC 3.5.1.98]
  109952462: ubiquitin-conjugating enzyme E2 D4-like isoform X1 [K06689; EC 2.3.2.23]
  ube2d4 (109954919): ubiquitin-conjugating enzyme E2 D4 [K06689; EC 2.3.2.23]
  ube2d2l (109956737): ubiquitin-conjugating enzyme E2 2-like [K06689; EC 2.3.2.23]
  ube2d2 (109957516): ubiquitin-conjugating enzyme E2 D2 isoform X1 [K06689; EC 2.3.2.23]
  109962421: ubiquitin-conjugating enzyme E2 D2-like [K06689; EC 2.3.2.23]
  bap1 (109952395): ubiquitin carboxyl-terminal hydrolase BAP1 isoform X1 [K08588; EC 3.4.19.12]
  yy1a (109955046): transcriptional repressor protein YY1-like [K09201]
  yy1b (109962256): transcriptional repressor protein YY1-like isoform X1 [K09201]
  e2f6 (109951876): transcription factor E2F6 [K09390]
  foxk2b (109962820): forkhead box protein K2-like [K09404]
  109965128: forkhead box protein K2-like isoform X1 [K09404]
  foxk1 (109973312): forkhead box protein K1 isoform X1 [K09404]
  ogt.1 (109968379): UDP-N-acetylglucosamine--peptide N-acetylglucosaminyltransferase 110 kDa subunit isoform X1 [K09667; EC 2.4.1.255]
  kdm2bb (109951304): LOW QUALITY PROTEIN: lysine-specific demethylase 2B-like [K10276; EC 1.14.11.27]
  kdm2ba (109954947): lysine-specific demethylase 2B-like isoform X1 [K10276; EC 1.14.11.27]
  kdm2ab (109955525): lysine-specific demethylase 2A [K10276; EC 1.14.11.27]
  kdm2aa (109972565): lysine-specific demethylase 2A-like [K10276; EC 1.14.11.27]
  ring1 (109952468): LOW QUALITY PROTEIN: E3 ubiquitin-protein ligase RING1 [K10695; EC 2.3.2.27]
  rnf2 (109967639): E3 ubiquitin-protein ligase RING2 isoform X1 [K10695; EC 2.3.2.27]
  109968327: histone-binding protein RBBP4 [K10752]
  109974549: histone-binding protein RBBP7 [K10752]
  ezh2 (109951056): LOW QUALITY PROTEIN: histone-lysine N-methyltransferase EZH2 [K11430; EC 2.1.1.356]
  cbx2 (109962840): LOW QUALITY PROTEIN: chromobox protein homolog 2-like [K11451]
  109969680: chromobox protein homolog 2-like [K11451]
  cbx4 (109957911): E3 SUMO-protein ligase CBX4 [K11452; EC 2.3.2.-]
  cbx4 (109969469): E3 SUMO-protein ligase CBX4-like [K11452; EC 2.3.2.-]
  cbx6a (109951608): chromobox protein 6 [K11453]
  cbx7a (109952654): chromobox protein homolog 6-like [K11454]
  cbx7b (109952690): chromobox protein homolog 7-like [K11454]
  cbx8b (109958030): chromobox protein homolog 8 [K11455]
  cbx8a (109969470): chromobox protein homolog 8-like [K11455]
  phc1 (109966222): polyhomeotic-like protein 1 isoform X1 [K11456]
  109968889: polyhomeotic-like protein 1 [K11456]
  phc2a (109951043): polyhomeotic-like protein 2 [K11457]
  phc2b (109966983): LOW QUALITY PROTEIN: polyhomeotic-like protein 2 [K11457]
  109951073: polyhomeotic-like protein 3 [K11458]
  phc3a (109955323): polyhomeotic-like protein 3 isoform X1 [K11458]
  bmi1a (109965542): uncharacterized protein LOC109965542 [K11459]
  pcgf2 (109956805): LOW QUALITY PROTEIN: polycomb group RING finger protein 2 [K11460]
  scmh1 (109954703): polycomb protein SCMH1 isoform X1 [K11461]
  eed (109968765): polycomb protein EED [K11462]
  suz12b (109958400): polycomb protein SUZ12 isoform X1 [K11463]
  109962828: LOW QUALITY PROTEIN: polycomb protein suz12-B-like [K11463]
  scml2 (109962100): sex comb on midleg-like protein 2 isoform X1 [K11465]
  scml2 (109964612): polycomb protein SCMH1-like isoform X1 [K11465]
  phf1 (109965604): PHD finger protein 1-like [K11467]
  yaf2 (109959842): YY1-associated factor 2-like [K11468]
  109972716: YY1-associated factor 2-like [K11468]
  rybpb (109956069): RING1 and YY1-binding protein [K11469]
  pcgf6 (109952154): polycomb group RING finger protein 6 isoform X1 [K11470]
  asxl2 (109964590): putative Polycomb group protein ASXL2 isoform X1 [K11471]
  asxl1 (109965302): putative Polycomb group protein ASXL1 isoform X1 [K11471]
  jarid2b (109958651): protein Jumonji [K11478]
  aurkb (109974533): aurora kinase B-like [K11479; EC 2.7.11.1]
  mtf2 (109969302): metal-response element-binding transcription factor 2 isoform X1 [K11485]
  phf19 (109957418): PHD finger protein 19-like isoform X1 [K11486]
  pcgf1 (109972045): polycomb group RING finger protein 1 isoform X1 [K11487]
  pcgf3 (109956709): polycomb group RING finger protein 3 isoform X1 [K11488]
  pcgf5 (109963824): polycomb group RING finger protein 5 isoform X1 [K11489]
  cbx3b (109967352): chromobox protein homolog 3-like [K11586]
  cbx3a (109968149): chromobox protein homolog 3-like isoform X1 [K11586]
  dcaf7 (109963170): DDB1- and CUL4-associated factor 7 [K11805]
  usp7 (109958908): ubiquitin carboxyl-terminal hydrolase 7 [K11838; EC 3.4.19.12]
  usp16 (109967512): ubiquitin carboxyl-terminal hydrolase 16 isoform X1 [K11844; EC 3.4.19.12]
  usp45 (109972608): ubiquitin carboxyl-terminal hydrolase 45 [K11844; EC 3.4.19.12]
  tex10 (109964090): testis-expressed protein 10 [K14827]
  109957409: WD repeat-containing protein 5-like isoform X1 [K14963]
  wdr5 (109960757): WD repeat-containing protein 5 [K14963]
  hcfc1a (109956034): LOW QUALITY PROTEIN: host cell factor 1 [K14966]
  ezh1 (109964204): histone-lysine N-methyltransferase EZH1 isoform X1 [K17451; EC 2.1.1.356]
  aebp2 (109964716): zinc finger protein AEBP2-like [K17452]
  109974521: zinc finger protein aebp2-like isoform X1 [K17452]
  109967064: LOW QUALITY PROTEIN: autism susceptibility gene 2 protein-like [K23214]
  109953159: LOW QUALITY PROTEIN: BCL-6 corepressor-like [K23215]
  109965341: LOW QUALITY PROTEIN: BCL-6 corepressor-like [K23215]
  mbd5 (109955678): LOW QUALITY PROTEIN: methyl-CpG-binding domain protein 5 [K23219]
  mgab (109962207): MAX gene-associated protein-like isoform X1 [K23399]
  mgaa (109972467): uncharacterized protein LOC109972467 [K23399]
  bcorl1 (109955325): BCL-6 corepressor-like protein 1 [K26199]
  fbrs (109962705): autism susceptibility gene 2 protein-like isoform X1 [K26253]
  fbrsl1 (109954808): fibrosin-1-like protein [K26254]
  lcor (109952003): ligand-dependent corepressor-like [K26260]
  109961039: ligand-dependent corepressor-like [K26260]
  sfmbt1 (109956283): scm-like with four MBT domains protein 1 [K26269]
  sfmbt2 (109967588): scm-like with four MBT domains protein 2 [K26269]
  109971278: proline-rich protein 36-like [K26585]
